Protein translocation > mitochondrion > inner mitochondrion membrane TIM translocation system
Secale cereale, MapMan bin assignment (PLAZA 5.0)

Identifier: 23.2.3
Parent bin: Protein translocation > mitochondrion
Child terms with annotated genes: Protein translocation > mitochondrion > inner mitochondrion membrane TIM translocation system > component Pam16 (2); Protein translocation > mitochondrion > inner mitochondrion membrane TIM translocation system > component Pam18 (3); Protein translocation > mitochondrion > inner mitochondrion membrane TIM translocation system > component Tim44 (1); Protein translocation > mitochondrion > inner mitochondrion membrane TIM translocation system > component Tim17 (8); Protein translocation > mitochondrion > inner mitochondrion membrane TIM translocation system > component Tim23 (5); Protein translocation > mitochondrion > inner mitochondrion membrane TIM translocation system > component Tim21 (3); Protein translocation > mitochondrion > inner mitochondrion membrane TIM translocation system > phosphatase component Tim50 (2); Protein translocation > mitochondrion > inner mitochondrion membrane TIM translocation system > component B14-7 (2)

Protein translocation > mitochondrion > inner mitochondrion membrane TIM translocation system > component Pam16 (2):
GWHGASIY035143, GWHGASIY001840

Protein translocation > mitochondrion > inner mitochondrion membrane TIM translocation system > component Pam18 (3):
GWHGASIY014127 GWHGASIY028946 GWHGASIY034889

Protein translocation > mitochondrion > inner mitochondrion membrane TIM translocation system > component Tim44 (1):
GWHGASIY007260

Protein translocation > mitochondrion > inner mitochondrion membrane TIM translocation system > component Tim17 (8):
GWHGASIY043467, GWHGASIY006153, GWHGASIY033936, GWHGASIY006156, GWHGASIY043468, GWHGASIY043466, GWHGASIY006155, GWHGASIY006151

Protein translocation > mitochondrion > inner mitochondrion membrane TIM translocation system > component Tim23 (5):
- GWHGASIY002269
- GWHGASIY002280
- GWHGASIY010066
- GWHGASIY010140
- GWHGASIY030512

Protein translocation > mitochondrion > inner mitochondrion membrane TIM translocation system > component Tim21 (3):
- GWHGASIY004179
- GWHGASIY007894
- GWHGASIY038403

Protein translocation > mitochondrion > inner mitochondrion membrane TIM translocation system > phosphatase component Tim50 (2):
GWHGASIY004332 GWHGASIY016042

Protein translocation > mitochondrion > inner mitochondrion membrane TIM translocation system > component B14-7 (2):
GWHGASIY025759, GWHGASIY032577
